# Phenylalanine metabolism - Entomomonas asaccharolytica
KEGG pathway eaz00360
Organism: Entomomonas asaccharolytica (Prokaryotes > Bacteria > other Gammaproteobacteria > Entomomonas)
Projected from a reference pathway through KEGG orthologs, so not all of it need apply to this organism.
Class: Metabolism > Amino acid metabolism

[Phenylacetate degradation, phenylaxetate => acetyl-CoA/succinyl-CoA (module M00878, partly present)]
Step 1: Phenylacetic acid => Phenylacetyl-CoA. ATP + Phenylacetic acid + CoA <=> AMP + Diphosphate + Phenylacetyl-CoA (R02539, EC 6.2.1.30). Catalysed by phenylacetate-CoA ligase: paaF (JHT90_02525).
Step 2: Phenylacetyl-CoA => 2-(1,2-Epoxy-1,2-dihydrophenyl)acetyl-CoA. Phenylacetyl-CoA + Oxygen + NADPH + H+ <=> 2-(1,2-Epoxy-1,2-dihydrophenyl)acetyl-CoA + H2O + NADP+ (R09838, EC 1.14.13.149). Catalysed by ring-1,2-phenylacetyl-CoA epoxidase subunit PaaA: paaA (JHT90_02530); ring-1,2-phenylacetyl-CoA epoxidase subunit PaaB: paaB (JHT90_02535); ring-1,2-phenylacetyl-CoA epoxidase subunit PaaC: paaC (JHT90_02540); ring-1,2-phenylacetyl-CoA epoxidase subunit PaaD: paaJ (JHT90_02545); ring-1,2-phenylacetyl-CoA epoxidase subunit PaaE: paaK (JHT90_02550).
Step 3: 2-(1,2-Epoxy-1,2-dihydrophenyl)acetyl-CoA <=> 2-Oxepin-2(3H)-ylideneacetyl-CoA (R09837, EC 5.3.3.18). Catalysed by 2-(1,2-epoxy-1,2-dihydrophenyl)acetyl-CoA isomerase: JHT90_02520.
Step 4: 2-Oxepin-2(3H)-ylideneacetyl-CoA => 3-Oxo-5,6-dehydrosuberyl-CoA semialdehyde. 2-Oxepin-2(3H)-ylideneacetyl-CoA + H2O <=> 3-Oxo-5,6-dehydrosuberyl-CoA semialdehyde (R09836, EC 3.3.2.12). Catalysed by oxepin-CoA hydrolase / 3-oxo-5,6-dehydrosuberyl-CoA semialdehyde dehydrogenase: paaZ (JHT90_02555).
Step 5: 3-Oxo-5,6-dehydrosuberyl-CoA semialdehyde => 3-Oxo-5,6-dehydrosuberyl-CoA. 3-Oxo-5,6-dehydrosuberyl-CoA semialdehyde + NADP+ + H2O <=> 3-Oxo-5,6-dehydrosuberyl-CoA + NADPH + H+ (R09820, EC 1.2.1.91). Catalysed by oxepin-CoA hydrolase / 3-oxo-5,6-dehydrosuberyl-CoA semialdehyde dehydrogenase: paaZ.
Step 6: 3-Oxo-5,6-dehydrosuberyl-CoA => 5-Carboxy-2-pentenoyl-CoA. 3-Oxo-5,6-dehydrosuberyl-CoA + CoA <=> 5-Carboxy-2-pentenoyl-CoA + Acetyl-CoA (R09839, EC 2.3.1.223). Catalysed by 2-(1,2-epoxy-1,2-dihydrophenyl)acetyl-CoA isomerase: JHT90_02520.
Step 7: 5-Carboxy-2-pentenoyl-CoA => (3S)-3-Hydroxyadipyl-CoA. 5-Carboxy-2-pentenoyl-CoA + H2O <=> (3S)-3-Hydroxyadipyl-CoA (R06942, EC 4.2.1.17). Catalysed by enoyl-CoA hydratase: JHT90_12565.
Step 8: (3S)-3-Hydroxyadipyl-CoA => 3-Oxoadipyl-CoA. (3S)-3-Hydroxyadipyl-CoA + NAD+ <=> 3-Oxoadipyl-CoA + NADH + H+ (R06941, EC 1.1.1.157). Catalysed by 3-hydroxybutyryl-CoA dehydrogenase: JHT90_12560.
Step 9: 3-Oxoadipyl-CoA => Succinyl-CoA. Reaction R00829. No gene is listed for this step.

[Further reactions]
Phenylpyruvate <=> L-Phenylalanine. L-Phenylalanine + 2-Oxoglutarate <=> Phenylpyruvate + L-Glutamate (R00694, EC 2.6.1.57, 2.6.1.9). Catalysed by histidinol-phosphate aminotransferase: JHT90_04710; aromatic-amino-acid transaminase: JHT90_09005, JHT90_14850.
D-Phenylalanine => Phenylpyruvate. D-Phenylalanine + H2O + Quinone <=> Phenylpyruvate + Ammonia + Hydroquinone (R01374, EC 1.4.5.1). Catalysed by D-amino-acid dehydrogenase: JHT90_01330.
